A KEGG organism pathway
Organism: Puntigrus tetrazona (Sumatra barb) (Eukaryotes > Animals > Fishes > Cypriniformes)
Projected from a reference pathway through KEGG orthologs, so not all of it need apply to this organism.

## Reactions
  Phosphatidylcholine => Linoleate. Phosphatidylcholine + H2O <=> 1-Acyl-sn-glycero-3-phosphocholine + Linoleate (R07064, EC 3.1.1.4). Catalysed by secretory phospholipase A2: pla2g3 (122333845), pla2g10 (122341953), pla2g12a (122343072), 122350298, 122350299, pla2g12b (122356904), proca1 (122358432); phospholipase B1, membrane-associated: plb1 (122361523); cytosolic phospholipase A2: pla2g4ab (122325230), 122344690, 122344691, 122344692, 122344695, pla2g4aa (122360411), 122361986, pla2g4f.1 (122362350); calcium-independent phospholipase A2: pla2g6 (122327793).
  Linoleate => 9(10)-EpOME. Linoleate + Oxygen + NADPH + H+ <=> 9(10)-EpOME + NADP+ + H2O (R07055, EC 1.14.14.1). Catalysed by cytochrome P450 family 2 subfamily J: 122325384, 122325385, 122325386; cytochrome P450 family 3 subfamily A: 122333178, 122333197, 122359260, 122359579.
  Linoleate => 12(13)-EpOME. Linoleate + Oxygen + NADPH + H+ <=> 12(13)-EpOME + NADP+ + H2O (R07056, EC 1.14.14.1). Catalysed by cytochrome P450 family 2 subfamily J: 122325384, 122325385, 122325386; cytochrome P450 family 3 subfamily A: 122333178, 122333197, 122359260, 122359579.

Name of this pathway: Linoleic acid metabolism - Puntigrus tetrazona (Sumatra barb)
KEGG pathway ptet00591
Class: Metabolism > Lipid metabolism
